Organism: Rivularia PCC 7116, genome GCF_000316665.1 (Cyanobacteriota); 10 of 12 orthologous groups of one pathway present.

- ModA, ABC-type molybdate transport system, periplasmic component (COG0725): RIV7116_RS32780 (WP_015122653.1, 265 aa)
- ModB, ABC-type molybdate transport system, permease component (COG4149): RIV7116_RS32785 (WP_015122654.1, 677 aa)
- MoaA, GTP 3',8-cyclase MoaA (COG2896; EC 4.1.99.22): RIV7116_RS23525 (WP_015120828.1, 328 aa)
- MoaC, Molybdenum cofactor biosynthesis enzyme MoaC (COG0315; EC 4.6.1.17): RIV7116_RS17635 (WP_015119663.1, 171 aa)
- MoaE, Molybdopterin synthase catalytic subunit MoaE (COG0314; EC 2.8.1.12): RIV7116_RS22065 (WP_015120537.1, 162 aa)
- MoaD, Molybdopterin synthase sulfur carrier subunit MoaD (COG1977; EC 2.8.1.12): RIV7116_RS17355 (WP_044291972.1, 85 aa), RIV7116_RS17400 (WP_044291982.1, 91 aa)
- MobA, Molybdopterin-guanine dinucleotide biosynthesis protein A (COG0746; EC 2.7.7.77): RIV7116_RS02640 (WP_198287571.1, 201 aa)
- ThiF, Molybdopterin biosynthesis adenylyltransferase (COG0476; EC 2.7.7.80): RIV7116_RS02405 (WP_015116670.1, 213 aa), RIV7116_RS16910 (WP_015119518.1, 390 aa), RIV7116_RS23960 (WP_015120914.1, 475 aa), RIV7116_RS24155 (WP_015120951.1, 583 aa), RIV7116_RS30050 (WP_015122113.1, 266 aa)
- MoeA, Molybdopterin Mo-transferase (COG0303; EC 2.10.1.1): RIV7116_RS33075 (WP_015122713.1, 410 aa)
- MoaB, Molybdopterin adenylyltransferase MoaB/MogA (COG0521; EC 2.7.7.75): RIV7116_RS14240 (WP_015118991.1, 171 aa)
Not found in this genome: ModC (COG4148), MobB (COG1763)

Pathway or system: Molybdopterin biosynthesis.
